DNA damage response > homologous recombination repair (HR) > DNA resection MRE11-RAD50-NBS1 (MRN) complex > component NBS1
Zostera marina, MapMan bin assignment (PLAZA 5.0)

Identifier: 14.3.3.3
Parent bin: DNA damage response > homologous recombination repair (HR) > DNA resection MRE11-RAD50-NBS1 (MRN) complex

Genes assigned to this bin (1):
- Zosma03g21070
